Organism: Caldicellulosiruptor owensensis OL. Proteins placed by automatic annotation (unreviewed entries).

Sub-pathway: D-glyceraldehyde 3-phosphate and glycerone phosphate from D-glucose
Step 3 of 4: diphosphate--fructose-6-phosphate 1-phosphotransferase (EC 2.7.1.90). Genes: pfp (Calow_1568, E4Q3N4)
  beta-D-fructose 6-phosphate + diphosphate = beta-D-fructose 1,6-bisphosphate + phosphate + H(+) [RHEA:13613]
Step 3 of 4: 6-phosphofructokinase (EC 2.7.1.11). Genes: pfkA (Calow_1056, E4Q160)
  beta-D-fructose 6-phosphate + ATP = beta-D-fructose 1,6-bisphosphate + ADP + H(+) [RHEA:16109]

Sub-pathway: pyruvate from D-glyceraldehyde 3-phosphate
Step 2 of 5: phosphoglycerate kinase (EC 2.7.2.3); triose-phosphate isomerase (EC 5.3.1.1). Genes: tpiA (Calow_1184, E4Q1K8)
  (2R)-3-phosphoglycerate + ATP = (2R)-3-phospho-glyceroyl phosphate + ADP [RHEA:14801]
  D-glyceraldehyde 3-phosphate = dihydroxyacetone phosphate [RHEA:18585]
Step 3 of 5: phosphoglycerate mutase (2,3-diphosphoglycerate-dependent) (EC 5.4.2.11); phosphoglycerate mutase (2,3-diphosphoglycerate-independent) (EC 5.4.2.12). Genes: gpmI (Calow_1183, E4Q1K7)
  (2R)-2-phosphoglycerate = (2R)-3-phosphoglycerate [RHEA:15901]
Step 4 of 5: phosphopyruvate hydratase (EC 4.2.1.11). Genes: eno (Calow_1182, E4Q1K6)
  (2R)-2-phosphoglycerate = phosphoenolpyruvate + H2O [RHEA:10164]
Step 5 of 5: pyruvate kinase (EC 2.7.1.40). Genes: Calow_1057 (E4Q161)
  pyruvate + ATP = phosphoenolpyruvate + ADP + H(+) [RHEA:18157]

Pathway: glycolysis (carbohydrate degradation) in Caldicellulosiruptor owensensis OL.
